Complex: Predicted complex AKAP1-PRSS37
Organism: Homo sapiens
Complex Portal accession: CPX-12699

Components:
- PRSS37 (Probable inactive serine protease 37, UniProt A4D1T9)
- AKAP1 (A-kinase anchor protein 1, mitochondrial, UniProt Q92667)

hu.MAP: huMAP3_11770.1
Evidence: machine learning method evidence used in automatic assertion (ECO:0008004)